Fusobacterium periodonticum KCOM 1283

Carbohydrate-active enzymes of this genome, by CAZy family (locus or protein name [GenBank protein]).
Taxonomy ID: 860
Lineage: cellular organisms; Bacteria; Fusobacteriati; Fusobacteriota; Fusobacteriia; Fusobacteriales; Fusobacteriaceae; Fusobacterium
Glycoside Hydrolases (GH) in 4 proteins; GlycosylTransferases (GT) in 24 proteins; Carbohydrate Esterases (CE) in 5 proteins; Carbohydrate-Binding Modules (CBM) in 3 proteins

GH73
  CTM68_04625 [ATV58203.1]
GH77
  CTM68_09640 (MalQ) [ATV57919.1]
GT1
  CTM68_06835 [ATV57407.1]
GT2
  CTM68_08775 [ATV57757.1]
  CTM68_00945 [ATV56409.1]
  CTM68_06845 [ATV58224.1]
  CTM68_01685 [ATV56544.1]
GT4
  CTM68_07380 [ATV57509.1]
GT4+CE4
  CTM68_01680 (fragment) [ATV56543.1]
  CTM68_01740 [ATV56553.1]
GT5
  CTM68_09665 [ATV57924.1]
GT9
  CTM68_08795 [ATV57761.1]
  CTM68_08780 [ATV57758.1]
  CTM68_08785 [ATV57759.1]
GT19
  CTM68_01975 (LpxB) [ATV56595.1]
GT28
  CTM68_06225 (MurG) [ATV57295.1]
GT30
  CTM68_05890 [ATV57243.1]
GT32
  CTM68_01695 [ATV56546.1]
GT35
  CTM68_09645 [ATV57920.1]
GT51
  CTM68_08630 [ATV57733.1]
  CTM68_01895 (PbpC) [ATV58175.1]
GT104
  CTM68_09285 [ATV57849.1]
GT119
  CTM68_09545 [ATV57900.1]
  CTM68_04820 [ATV57077.1]
GT121
  CTM68_01710 [ATV58174.1]
GT122
  CTM68_07410 [ATV57515.1]
CE4
  CTM68_01690 [ATV56545.1]
CE9
  CTM68_10645 (NagA) [ATV58099.1]
CE11
  CTM68_01955 (LpxC) [ATV56591.1]
CBM48+GH13
  CTM68_09650 [ATV57921.1]
  CTM68_07815 [ATV57583.1]
CBM50+CBM50
  CTM68_02515 [ATV56688.1]